Organism: Algisphaera agarilytica. Proteins placed by automatic annotation (unreviewed entries).

Member: tRNA (guanine(46)-N(7))-methyltransferase (EC 2.1.1.33). Genes: trmB (HNQ40_001391, A0A7X0LJP4)
  guanosine(46) in tRNA + S-adenosyl-L-methionine = N(7)-methylguanosine(46) in tRNA + S-adenosyl-L-homocysteine [RHEA:42708]

Pathway: N(7)-methylguanine-tRNA biosynthesis (trna modification) in Algisphaera agarilytica.
